IGKV3-15: predicted functional interactions
Reactome functional interaction network. Organism: Homo sapiens.

- IGKV3-15 has a predicted functional interaction (classifier score) with FCRL5 (0.99), IGHJ1 (0.91), IGHV1-18 (1.00), IGHV1-24 (1.00), IGHV1-3 (0.99), IGHV1-45 (0.98), IGHV1-58 (1.00), IGHV1-69D (0.99), IGHV2-26 (1.00), IGHV2-70D (0.94), IGHV3-15 (1.00), IGHV3-20 (1.00), IGHV3-21 (1.00), IGHV3-43 (0.99), IGHV3-49 (1.00), IGHV3-64 (1.00), IGHV3-66 (1.00), IGHV3-72 (1.00), IGHV3-73 (1.00), IGHV3-74 (1.00), IGHV4-28 (1.00), IGHV4-31 (1.00), IGHV4-4 (0.99), IGHV4-61 (1.00), IGHV5-51 (1.00), IGHV6-1 (1.00), IGKJ1 (0.88), IGKV1-13 (0.97), IGKV1-27 (1.00), IGKV1-6 (1.00), IGKV1-8 (1.00), IGKV1-9 (1.00), IGKV1D-13 (0.94), IGKV1D-17 (0.95), IGKV1D-33 (0.98), IGKV1D-39 (0.99), IGKV1D-43 (0.95), IGKV1D-8 (0.99), IGKV2-24 (1.00), IGKV2-28 (0.99), IGKV2D-29 (1.00), IGKV3D-11 (0.99), IGKV3D-15 (0.99), IGKV3D-7 (0.94), IGKV6-21 (1.00), IGKV6D-21 (0.95), IGLJ1 (0.91), IGLV3-10 (1.00), IGLV3-9 (1.00), IGLV9-49 (0.97), LAX1 (0.93), SLAMF6 (0.92), TNFRSF17 (0.93).